Organism: Oceanidesulfovibrio marinus CS1, genome GCF_013085545.1 (Thermodesulfobacteriota); 12 of 12 orthologous groups of one pathway present.

- ArgA, N-acetylglutamate synthase (COG1246; EC 2.3.1.1): E8L03_RS04855 (WP_235896553.1, 135 aa), E8L03_RS17730 (WP_171268065.1, 315 aa), E8L03_RS18590 (WP_171268153.1, 343 aa)
- ArgJ, Glutamate N-acetyltransferase (ornithine transacetylase) (COG1364; EC 2.3.1.1;EC 2.3.1.35): E8L03_RS09750 (WP_171267237.1, 398 aa)
- ArgB, N-acetylglutamate kinase (COG0548; EC 2.7.2.8): E8L03_RS04155 (WP_235896550.1, 283 aa)
- ArgC, N-acetyl-gamma-glutamylphosphate reductase (COG0002; EC 1.2.1.38): E8L03_RS15155 (WP_144234437.1, 351 aa)
- ArgD, Acetylornithine aminotransferase (COG0160; EC 2.6.1.11): E8L03_RS11845 (WP_171267472.1, 465 aa), E8L03_RS12765 (WP_171267554.1, 434 aa)
- ArgD, Acetylornithine aminotransferase (COG4992; EC 2.6.1.11;EC 2.6.1.17): E8L03_RS06225 (WP_144305720.1, 398 aa)
- ArgE, Acetylornithine deacetylase (COG0624; EC 3.5.1.16): E8L03_RS03525 (WP_171266590.1, 416 aa), E8L03_RS05140 (WP_171266747.1, 406 aa)
- CarA, Carbamoylphosphate synthase small subunit (COG0505; EC 6.3.5.5): E8L03_RS13000 (WP_171267581.1, 386 aa)
- CarB, Carbamoylphosphate synthase large subunit (COG0458; EC 6.3.5.5): E8L03_RS03720 (WP_244963651.1, 391 aa), E8L03_RS16435 (WP_171267950.1, 1095 aa)
- ArgF, Ornithine carbamoyltransferase (COG0078; EC 2.1.3.3): E8L03_RS06350 (WP_171266867.1, 300 aa)
- ArgG, Argininosuccinate synthase (COG0137; EC 6.3.4.5): E8L03_RS06345 (WP_144306223.1, 400 aa)
- ArgH, Argininosuccinate lyase (COG0165; EC 4.3.2.1): E8L03_RS06340 (WP_171266866.1, 464 aa)

Pathway or system: Arginine biosynthesis.
